Thiamine diphosphate biosynthesis in Thermococcus litoralis DSM 5473

Class: Cofactor biosynthesis. Proteins placed by automatic annotation (unreviewed entries).

Sub-pathway: 4-methyl-5-(2-phosphoethyl)-thiazole from 5-(2-hydroxyethyl)-4-methylthiazole
Step 1 of 1: hydroxyethylthiazole kinase (EC 2.7.1.50). Genes: thiM (OCC_04979, H3ZJJ8)
  5-(2-hydroxyethyl)-4-methylthiazole + ATP = 4-methyl-5-(2-phosphooxyethyl)-thiazole + ADP + H(+) [RHEA:24212]

Sub-pathway: thiamine phosphate from 4-amino-2-methyl-5-diphosphomethylpyrimidine and 4-methyl-5-(2-phosphoethyl)-thiazole
Step 1 of 1: thiamine phosphate synthase (EC 2.5.1.3). Genes: thiE (OCC_04974, H3ZJJ7)
  2-(2-carboxy-4-methylthiazol-5-yl)ethyl phosphate + 4-amino-2-methyl-5-(diphosphooxymethyl)pyrimidine + 2 H(+) = thiamine phosphate + CO2 + diphosphate [RHEA:47848]
  4-methyl-5-(2-phosphooxyethyl)-thiazole + 4-amino-2-methyl-5-(diphosphooxymethyl)pyrimidine + H(+) = thiamine phosphate + diphosphate [RHEA:22328]
  2-[(2R,5Z)-2-carboxy-4-methylthiazol-5(2H)-ylidene]ethyl phosphate + 4-amino-2-methyl-5-(diphosphooxymethyl)pyrimidine + 2 H(+) = thiamine phosphate + CO2 + diphosphate [RHEA:47844]

Sub-pathway: thiamine diphosphate from thiamine phosphate
Step 1 of 1: thiamine-phosphate kinase (EC 2.7.4.16). Genes: thiL (OCC_04465, H3ZPN7)
  thiamine phosphate + ATP = thiamine diphosphate + ADP [RHEA:15913]

Not placed at a step:
Member: tRNA uracil 4-sulfurtransferase (EC 2.8.1.4). Genes: thiI (OCC_03597, H3ZP74), thiI (OCC_13261, H3ZRN7)
  [ThiI sulfur-carrier protein]-S-sulfanyl-L-cysteine + a uridine in tRNA + 2 reduced [2Fe-2S]-[ferredoxin] + ATP + H(+) = [ThiI sulfur-carrier protein]-L-cysteine + a 4-thiouridine in tRNA + 2 oxidized [2Fe-2S]-[ferredoxin] + AMP + diphosphate [RHEA:24176]
  [ThiS sulfur-carrier protein]-C-terminal Gly-Gly-AMP + S-sulfanyl-L-cysteinyl-[cysteine desulfurase] + AH2 = [ThiS sulfur-carrier protein]-C-terminal-Gly-aminoethanethioate + L-cysteinyl-[cysteine desulfurase] + A + AMP + 2 H(+) [RHEA:43340]
Member: phosphomethylpyrimidine synthase (EC 4.1.99.17). Genes: thiC (OCC_06561, H3ZM81)
  5-amino-1-(5-phospho-beta-D-ribosyl)imidazole + S-adenosyl-L-methionine = 4-amino-2-methyl-5-(phosphooxymethyl)pyrimidine + CO + 5'-deoxyadenosine + formate + L-methionine + 3 H(+) [RHEA:24840]
Member: sulfide-dependent adenosine diphosphate thiazole synthase (EC 2.4.2.59). Genes: thi4 (OCC_06556, H3ZM80)
  hydrogen sulfide + glycine + NAD(+) = ADP-5-ethyl-4-methylthiazole-2-carboxylate + nicotinamide + 3 H2O + H(+) [RHEA:55704]
